# Traes_6DL_136DE13FB targets (part 2 of 2)

Organism: Triticum aestivum
Source: PlantRegMap

Genes with the motif in their promoter, continued:
Traes_3DL_A3519FAF7, Traes_3DL_A8CB5C4A9, Traes_3DL_A92617756, Traes_3DL_D39B1A0B6, Traes_3DL_F28E6CE46, Traes_3DS_0255194E2, Traes_3DS_12319A2DF, Traes_3DS_393D17F48, Traes_3DS_4C6E1D03D, Traes_3DS_65A9A46C4, Traes_3DS_71052A06E, Traes_3DS_77A631B6A, Traes_3DS_9C173AB38, Traes_3DS_B99E505A9, Traes_4AL_011B0645D, Traes_4AL_09CB42FFB, Traes_4AL_0BB0A30D1, Traes_4AL_0CF5CE911, Traes_4AL_152F3794F, Traes_4AL_2764919F9, Traes_4AL_27EA1105D, Traes_4AL_2EC6083D7, Traes_4AL_2ED962D2C, Traes_4AL_313E02864, Traes_4AL_42B8CC574,
Traes_4AL_4E6C408DC, Traes_4AL_4FC95187D, Traes_4AL_52A7262C9, Traes_4AL_607DC5FB9, Traes_4AL_60DF5384D, Traes_4AL_673D34DE8, Traes_4AL_6C9DE0B88, Traes_4AL_747A18E53, Traes_4AL_7BB44EC91, Traes_4AL_84E91F1EC, Traes_4AL_8628F7A39, Traes_4AL_8EF2C2D8D, Traes_4AL_94E76D27B, Traes_4AL_9D2EFE3AB, Traes_4AL_9F0A21C32, Traes_4AL_A7DEE5A47, Traes_4AL_B00E23B2D, Traes_4AL_BF13412D4, Traes_4AL_CA5DFDE92, Traes_4AL_CCD48C37B, Traes_4AL_D2491FC70, Traes_4AL_DF6F2E533, Traes_4AL_E35BCBB0D, Traes_4AL_E4358776D, Traes_4AL_E9B514010,
Traes_4AL_F00707FAF, Traes_4AL_F60AA3AF0, Traes_4AL_FF24F9B94, Traes_4AL_FF44990BE, Traes_4AS_053FFE67E, Traes_4AS_1B1F8CCE2, Traes_4AS_2FBDD5B23, Traes_4AS_3004DDF90, Traes_4AS_349C5B246, Traes_4AS_3B4E00416, Traes_4AS_424A4DD16, Traes_4AS_6B7676339, Traes_4AS_7220D33B3, Traes_4AS_84505C56C, Traes_4AS_98B4F4F3D, Traes_4AS_9C1CB8D5A, Traes_4AS_9CDA229D8, Traes_4AS_AF7143BFC, Traes_4AS_AF7143BFC1, Traes_4AS_BDB3B8DA7, Traes_4AS_BE972A266, Traes_4AS_BE972A2661, Traes_4AS_D66D1E74F, Traes_4AS_DAD8FB0D2, Traes_4AS_DC6504579,
Traes_4AS_FFBD288B6, Traes_4BL_00130EDAA, Traes_4BL_01F5BF05A, Traes_4BL_03B8EA3BF, Traes_4BL_097D9E8A8, Traes_4BL_09FC713DC, Traes_4BL_0A1EC345C, Traes_4BL_109F1F6391, Traes_4BL_111461502, Traes_4BL_2A8052BFD, Traes_4BL_2B17F465A, Traes_4BL_2CD045152, Traes_4BL_2D34597CF, Traes_4BL_38075A63C, Traes_4BL_3B8727D00, Traes_4BL_416DA8A03, Traes_4BL_57CBB362E, Traes_4BL_63BDFB322, Traes_4BL_6EDFA2CEE, Traes_4BL_7DA08656C, Traes_4BL_7DA2E017F, Traes_4BL_7F70E06E1, Traes_4BL_833C78FD1, Traes_4BL_85FA0FC2C, Traes_4BL_87E61A2A8,
Traes_4BL_9F2A26511, Traes_4BL_A42FA833B, Traes_4BL_A56D87178, Traes_4BL_A68D2FA1B, Traes_4BL_ABAD5C96A, Traes_4BL_B1A680FE7, Traes_4BL_B2FF21D13, Traes_4BL_B97FBFA90, Traes_4BL_BD7A8D9E1, Traes_4BL_C1C42A8B6, Traes_4BL_D680EDA1D, Traes_4BL_D9784B20C1, Traes_4BL_E45D5B44C, Traes_4BL_E4DFC0FB0, Traes_4BL_E7D810D57, Traes_4BL_F140DE329, Traes_4BL_F85F75B68, Traes_4BL_FC7F23108, Traes_4BL_FD88F3AC4, Traes_4BS_1D28DA15C, Traes_4BS_22B82D231, Traes_4BS_282818F64, Traes_4BS_39C7CFCD2, Traes_4BS_3EC632081, Traes_4BS_3F4EACA35,
Traes_4BS_4B502EB03, Traes_4BS_4C5D7332F, Traes_4BS_6F05688AE, Traes_4BS_75DE8DFF7, Traes_4BS_8403647F6, Traes_4BS_9E371CAC8, Traes_4BS_9E371CAC81, Traes_4BS_9E3DC85E4, Traes_4BS_A4C015264, Traes_4BS_A5D387FA1, Traes_4BS_A9B8A9A31, Traes_4BS_AF594F934, Traes_4BS_AF7E1097C, Traes_4BS_B0275259F, Traes_4BS_B37F20F32, Traes_4BS_C14CB3523, Traes_4BS_C39445B0F, Traes_4BS_D3E9AFD34, Traes_4BS_DEACD7F0B, Traes_4BS_E01B5DAC9, Traes_4BS_E0F21D155, Traes_4BS_E46925D04, Traes_4BS_F2051800C, Traes_4BS_FE46A63A7, Traes_4DL_02B20AEAC,
Traes_4DL_06C6DB821, Traes_4DL_0972BBDC3, Traes_4DL_14327AF39, Traes_4DL_29DB79456, Traes_4DL_2C27C34AF, Traes_4DL_322118257, Traes_4DL_360A072FA, Traes_4DL_3AF47219B, Traes_4DL_40692B277, Traes_4DL_40DA73F99, Traes_4DL_49C49BF3F, Traes_4DL_4A15E5967, Traes_4DL_4A295793A, Traes_4DL_4FD3FC9A9, Traes_4DL_5228A58E3, Traes_4DL_522CB8FE2, Traes_4DL_54E14ABCB, Traes_4DL_56697D68D, Traes_4DL_5733CC82D, Traes_4DL_59DFE7A4C, Traes_4DL_5FC277EA7, Traes_4DL_665E6EA10, Traes_4DL_67AFD232E, Traes_4DL_7114A38BD, Traes_4DL_728D0D2D0,
Traes_4DL_7A2335529, Traes_4DL_7C90A8325, Traes_4DL_8DFDDC946, Traes_4DL_915EFA2EE, Traes_4DL_91F078E7E, Traes_4DL_9A4FBF325, Traes_4DL_9D525390D, Traes_4DL_A1C5EBF001, Traes_4DL_A83084AC1, Traes_4DL_AC6A6225E, Traes_4DL_AE039EE10, Traes_4DL_B41850933, Traes_4DL_C8F981B31, Traes_4DL_CFC191A06, Traes_4DL_ED91FC50B, Traes_4DS_04FD1AFDB, Traes_4DS_1E47439C6, Traes_4DS_2092D79E9, Traes_4DS_219A556CC, Traes_4DS_28E6C4F21, Traes_4DS_2AB13CA30, Traes_4DS_352C41430, Traes_4DS_4A459C4D3, Traes_4DS_4EB33AD96, Traes_4DS_55CAD9A9B,
Traes_4DS_57DB07848, Traes_4DS_589AA9AFD, Traes_4DS_5B29EE3DD, Traes_4DS_60E7A8D88, Traes_4DS_8290A2CC9, Traes_4DS_836F69C67, Traes_4DS_87B650F29, Traes_4DS_A0680809B, Traes_4DS_B0F4403F4, Traes_4DS_B2AA2455A, Traes_4DS_B8602CA5C, Traes_4DS_B905327D2, Traes_4DS_CC043D009, Traes_4DS_DA83A5E27, Traes_4DS_DB9D7D06D, Traes_4DS_DBE824AE7, Traes_4DS_E10EC282A, Traes_4DS_E78B5F359, Traes_4DS_EB3F07DB7, Traes_4DS_EFC5B2A2C, Traes_4DS_F24DCE987, Traes_4DS_FA8C5F766, Traes_4DS_FE97492F2, Traes_5AL_040FF2706, Traes_5AL_04C632507,
Traes_5AL_1A385DD24, Traes_5AL_3F9B1B372, Traes_5AL_4E0638B3E, Traes_5AL_52404909C, Traes_5AL_55A4661F4, Traes_5AL_566EC9CB8, Traes_5AL_5E15C60D2, Traes_5AL_5E7E682D2, Traes_5AL_64120ED6B, Traes_5AL_87F96CFEF, Traes_5AL_B2FF21D13, Traes_5AL_B6DB918D9, Traes_5AL_B773B0536, Traes_5AL_C89AC9640, Traes_5AL_D7D6454BD, Traes_5AL_D8B6614F3, Traes_5AL_DD30903BD, Traes_5AL_F067E067A, Traes_5AS_0D6F7A22A, Traes_5AS_178725FAF, Traes_5AS_2DB7105F3, Traes_5AS_7158B51F3, Traes_5AS_8A0E6E7AD, Traes_5AS_A4E08178E, Traes_5BL_025C74BDB,
Traes_5BL_04D6A2A15, Traes_5BL_0961614CF, Traes_5BL_09BEC72B6, Traes_5BL_1512240F3, Traes_5BL_16DA2DF8A, Traes_5BL_17F1F28B6, Traes_5BL_1CF603E43, Traes_5BL_1DF722774, Traes_5BL_28CCE5325, Traes_5BL_2A8C54C5C, Traes_5BL_2B2033BE0, Traes_5BL_2CF53C06C, Traes_5BL_3A44A29D2, Traes_5BL_3A89661FE, Traes_5BL_3BA7EA9A3, Traes_5BL_3CF239564, Traes_5BL_462E6AA25, Traes_5BL_47A1890B3, Traes_5BL_4986C55FA, Traes_5BL_4FFD33840, Traes_5BL_4FFD338401, Traes_5BL_54EA71BF9, Traes_5BL_56DB142E5, Traes_5BL_57816A701, Traes_5BL_591C2EA40,
Traes_5BL_5BA9D13CD, Traes_5BL_5CED2C911, Traes_5BL_5D2D22E67, Traes_5BL_5E762784A, Traes_5BL_61696A035, Traes_5BL_670E18DA7, Traes_5BL_6A7BE3F0C, Traes_5BL_6C0687D31, Traes_5BL_6C613A3D9, Traes_5BL_6E029E99B, Traes_5BL_6E77F2A0D, Traes_5BL_6F5717D80, Traes_5BL_7E88C4FFF, Traes_5BL_804A76F11, Traes_5BL_81FD6E89B, Traes_5BL_83737603B, Traes_5BL_87CFD581E, Traes_5BL_8B50EC68A, Traes_5BL_914F9D378, Traes_5BL_95A62AF56, Traes_5BL_9EAB3AD07, Traes_5BL_A9D6A8D39, Traes_5BL_ADFF0B1D0, Traes_5BL_B98E347A8, Traes_5BL_C503B8BA9,
Traes_5BL_C83F945F6, Traes_5BL_CAC786051, Traes_5BL_CC2328D22, Traes_5BL_CDAFBCB9E, Traes_5BL_CF1E37720, Traes_5BL_D002E00F01, Traes_5BL_D2D4B3460, Traes_5BL_D7BE0A670, Traes_5BL_D92B080D8, Traes_5BL_DB6E9FDB9, Traes_5BL_DD4C9F446, Traes_5BL_E3B7F2A3D, Traes_5BL_E78B79932, Traes_5BL_E979D662F, Traes_5BL_F24FCFA121, Traes_5BL_F35F8B2D1, Traes_5BL_F611D65E0, Traes_5BL_F6BC648F3, Traes_5BL_F7D6B8E31, Traes_5BL_FDD17D8CA, Traes_5BL_FF9AA4B58, Traes_5BS_037093F0B, Traes_5BS_1DCDBA9A0, Traes_5BS_3D622CF05, Traes_5BS_422747DBD,
Traes_5BS_473644413, Traes_5BS_4D44AE9D6, Traes_5BS_6116B4926, Traes_5BS_61523D75B, Traes_5BS_64875F924, Traes_5BS_6B30844DF, Traes_5BS_7EE273BDE, Traes_5BS_87F876396, Traes_5BS_8CD712BC5, Traes_5BS_A97F85B24, Traes_5BS_A9F2B65B5, Traes_5BS_B3EA386B9, Traes_5BS_CC2EDD419, Traes_5BS_D3141AE4D, Traes_5BS_DD7558B02, Traes_5BS_E660355D6, Traes_5BS_ECB15B15A, Traes_5BS_ED7D2F94F, Traes_5DL_0BE2B1D42, Traes_5DL_11A35E16D, Traes_5DL_150839547, Traes_5DL_151DA69ED, Traes_5DL_161698203, Traes_5DL_172D87806, Traes_5DL_2027676B9,
Traes_5DL_30E4778E1, Traes_5DL_33A7BB130, Traes_5DL_33A7FAE43, Traes_5DL_36EB11D3D, Traes_5DL_398615728, Traes_5DL_41D260903, Traes_5DL_548E591F2, Traes_5DL_5D70BB49D, Traes_5DL_5DAC58E1F, Traes_5DL_5F223C713, Traes_5DL_600B6FCDC, Traes_5DL_672EE3605, Traes_5DL_6BF85DB4D, Traes_5DL_743DA89B1, Traes_5DL_7514D124D, Traes_5DL_75AEE92BB, Traes_5DL_761CB8E23, Traes_5DL_8BB7752C1, Traes_5DL_9657F7D4E, Traes_5DL_9BFC56771, Traes_5DL_9F256B73A, Traes_5DL_A528A05A3, Traes_5DL_A5A32C538, Traes_5DL_A6B7B0525, Traes_5DL_A75494E29,
Traes_5DL_ABAEF831C, Traes_5DL_AC607C4E9, Traes_5DL_ACFBF1F42, Traes_5DL_B1E2378F2, Traes_5DL_B453891B2, Traes_5DL_CACDF70D6, Traes_5DL_D5B25F419, Traes_5DL_E04D36150, Traes_5DL_E6291CDD9, Traes_5DL_F6C0F4E7B, Traes_5DL_FBB295249, Traes_5DS_1DCC21597, Traes_5DS_1DD805DCE, Traes_5DS_1E2DA15FA, Traes_5DS_2E05ABC52, Traes_5DS_3E26D1E6B, Traes_5DS_42A1A9BAA, Traes_5DS_45DC0D782, Traes_5DS_4673CFE71, Traes_5DS_474E95D8B, Traes_5DS_4A308315B, Traes_5DS_4D71C4069, Traes_5DS_5759E69B3, Traes_5DS_5C8D3789B, Traes_5DS_66E5D2F6D,
Traes_5DS_6A465CAC0, Traes_5DS_6D0BF7C7D, Traes_5DS_918947860, Traes_5DS_9537FD839, Traes_5DS_AD4D4057C, Traes_5DS_B790B5FC9, Traes_5DS_C7FABC0A3, Traes_5DS_DAE813B5B1, Traes_5DS_DE5BE8A7C, Traes_5DS_E926DC301, Traes_5DS_EDA1C856E, Traes_5DS_F4C284210, Traes_5DS_F4C2842101, Traes_5DS_F8D323D4D, Traes_5DS_FA97EBA45, Traes_6AL_14782335F, Traes_6AL_188BA83C8, Traes_6AL_27614BB52, Traes_6AL_2D4D9969E, Traes_6AL_32E720FCC, Traes_6AL_33DE178C5, Traes_6AL_362B70E63, Traes_6AL_56F93B2D7, Traes_6AL_856B15B49, Traes_6AL_87242E351,
Traes_6AL_939283074, Traes_6AL_9DA5D70C3, Traes_6AL_AA1F91A44, Traes_6AL_BA5F44F2B, Traes_6AL_BBEF24273, Traes_6AL_D76E4743E, Traes_6AL_DAA2D7F8A, Traes_6AL_E3E3F32E0, Traes_6AS_01AB63D10, Traes_6AS_061A58CC1, Traes_6AS_0A204AEC9, Traes_6AS_10B010E36, Traes_6AS_2149ED3062, Traes_6AS_3A8E07254, Traes_6AS_475EE0A18, Traes_6AS_488661D45, Traes_6AS_4E2AEFF8F, Traes_6AS_680CEF9F6, Traes_6AS_6C8020BD6, Traes_6AS_82E93D872, Traes_6AS_87E4E47F4, Traes_6AS_8FA295ED4, Traes_6AS_8FFD6CC72, Traes_6AS_97A83A8F3, Traes_6AS_9EB477620,
Traes_6AS_B2FF21D13, Traes_6AS_B5EAE32AD, Traes_6AS_BDB3A336E, Traes_6AS_C79E58954, Traes_6AS_E4A70E7A5, Traes_6AS_F9782BB9F, Traes_6BL_091A2C1AD, Traes_6BL_2D2AE8A5C, Traes_6BL_42F50C373, Traes_6BL_51F546461, Traes_6BL_6CD0AACFA, Traes_6BL_7E2D1D34C, Traes_6BL_9ACF2DC77, Traes_6BL_9B6B5DC3E, Traes_6BL_9F15653EC, Traes_6BL_A7A807541, Traes_6BL_A93DF2D98, Traes_6BL_B86FE53FB, Traes_6BL_E02C54E2C, Traes_6BL_E9ED2BB85, Traes_6BL_EE1166E22, Traes_6BS_19784BBEF, Traes_6BS_2C22010E1, Traes_6BS_4B40F6372, Traes_6BS_4E6E57FEB,
Traes_6BS_6D2A626DE, Traes_6BS_7C28F07CE, Traes_6BS_9B156DE2F, Traes_6BS_A462CA491, Traes_6BS_D666C32F9, Traes_6BS_E58F05F1C, Traes_6BS_EC337C730, Traes_6BS_EF219893A, Traes_6DL_09E90F538, Traes_6DL_13703732A, Traes_6DL_181DE87D6, Traes_6DL_1AEA7B869, Traes_6DL_1CB111965, Traes_6DL_2918A17AC, Traes_6DL_31D678054, Traes_6DL_34109BEE8, Traes_6DL_38B41C198, Traes_6DL_3CBE6793B, Traes_6DL_3D3FDADC9, Traes_6DL_4CE0E75D7, Traes_6DL_5A9314D3D, Traes_6DL_70D3C8C38, Traes_6DL_74A1793E2, Traes_6DL_776CE1DCC, Traes_6DL_799719FCA,
Traes_6DL_7E9F8A3B5, Traes_6DL_8321336E2, Traes_6DL_845E13FA0, Traes_6DL_A2F75EE60, Traes_6DL_B52A6C84E, Traes_6DL_B8E1DF3CF, Traes_6DL_C1DF9A66C, Traes_6DL_C31C517B3, Traes_6DL_C3C1D4F54, Traes_6DL_D3EA19F4E, Traes_6DL_D46D8D6C2, Traes_6DL_D8C428186, Traes_6DL_DD82BD107, Traes_6DL_E9B722006, Traes_6DL_EAE50C5DD, Traes_6DL_EDF65C4F2, Traes_6DL_EEF108310, Traes_6DL_F16253948, Traes_6DL_F7F5E536B, Traes_6DL_FECA3FE13, Traes_6DS_03A7F991C, Traes_6DS_0AC635A1C, Traes_6DS_0AC635A1C1, Traes_6DS_37CE2D637, Traes_6DS_42C782F7B,
Traes_6DS_4E1ED9B0E, Traes_6DS_5E36DC72C, Traes_6DS_661679236, Traes_6DS_6D8C15EA5, Traes_6DS_7979B425D, Traes_6DS_85FD7A4F5, Traes_6DS_863EF220D, Traes_6DS_BCE24BE99, Traes_6DS_C9D764516, Traes_6DS_DAD8BEF41, Traes_6DS_DD7B2465A, Traes_6DS_F3077393C, Traes_6DS_F9086B286, Traes_6DS_FB434BB3C, Traes_7AL_0123136B8, Traes_7AL_0E46197BE, Traes_7AL_17CB3EC81, Traes_7AL_3E96F374E, Traes_7AL_3FF4A81EE, Traes_7AL_640FCC03B, Traes_7AL_6BEC325FA, Traes_7AL_71E2543AD, Traes_7AL_7C99238B0, Traes_7AL_8258AAE78, Traes_7AL_93E7357A9,
Traes_7AL_971F8A64B, Traes_7AL_9D1BEACC0, Traes_7AL_A221A6046, Traes_7AL_ADBB39E9C, Traes_7AL_B0F40B5F8, Traes_7AL_C69731F11, Traes_7AL_CD676390F, Traes_7AL_DF4C76175, Traes_7AL_E53E3615D, Traes_7AL_FDF10C76E, Traes_7AS_0A3433820, Traes_7AS_0C5AE05BA, Traes_7AS_117ECD341, Traes_7AS_21CEEB652, Traes_7AS_25D08F9E4, Traes_7AS_28A193587, Traes_7AS_2B9971F44, Traes_7AS_4AB766903, Traes_7AS_521489CF2, Traes_7AS_65E296050, Traes_7AS_7164B14C3, Traes_7AS_74AE4AC80, Traes_7AS_7D19D3C98, Traes_7AS_889EA70E1, Traes_7AS_889EA70E11,
Traes_7AS_9B29FB473, Traes_7AS_A7DF7768E, Traes_7AS_AE6E00849, Traes_7AS_B261ECC85, Traes_7AS_B43835560, Traes_7AS_DE1248005, Traes_7AS_E14E0222A, Traes_7AS_E7DDE00FD, Traes_7BL_0258A9A33, Traes_7BL_073BCFF66, Traes_7BL_164D66AFF, Traes_7BL_33B60078D, Traes_7BL_347BCE9B2, Traes_7BL_453898D03, Traes_7BL_6BDA2FFAF, Traes_7BL_765BC558E, Traes_7BL_7B46B106C, Traes_7BL_92676B214, Traes_7BL_94BD0EC6D, Traes_7BL_AA9C1C899, Traes_7BL_AEA8574A0, Traes_7BL_B2FF21D13, Traes_7BL_B82FBB380, Traes_7BL_BD59A80DE, Traes_7BL_BE36675C8,
Traes_7BL_C0FD95AA8, Traes_7BL_D0D116361, Traes_7BL_E58759E7A, Traes_7BL_E95737691, Traes_7BS_13DC9F1A3, Traes_7BS_17C8D2707, Traes_7BS_409FCD3032, Traes_7BS_43CE34E1E, Traes_7BS_722FD82B6, Traes_7BS_7474986AA, Traes_7BS_7E6AF31E9, Traes_7BS_B1A811DD9, Traes_7BS_B5D495146, Traes_7BS_ED69A7445, Traes_7DL_300C570AD, Traes_7DL_50702B091, Traes_7DL_67EAA72F1, Traes_7DL_712666F74, Traes_7DL_7716C6556, Traes_7DL_80938988A, Traes_7DL_82360D4EE, Traes_7DL_82360D4EE1, Traes_7DL_B162F857F, Traes_7DL_BE2E4A2BA, Traes_7DL_BEAFB90B6,
Traes_7DL_CE35802A0, Traes_7DL_D03D0D5DD, Traes_7DL_D4B6FF473, Traes_7DL_E5E646E96, Traes_7DL_EA65A81E5, Traes_7DS_1690B1EC2, Traes_7DS_17FD63B89, Traes_7DS_1A819E48F, Traes_7DS_22DE624A5, Traes_7DS_2C77A229F, Traes_7DS_3781B5210, Traes_7DS_3E8479C28, Traes_7DS_425ED0B6D, Traes_7DS_4300927A0, Traes_7DS_51D42FCC4, Traes_7DS_525EE2766, Traes_7DS_619769289, Traes_7DS_7D0072395, Traes_7DS_864667028, Traes_7DS_86E0BBC6D, Traes_7DS_8A552FC5D, Traes_7DS_A277A6C8F, Traes_7DS_A4FB36DC5, Traes_7DS_B68F60932, Traes_7DS_F0C2C731D,
Traes_7DS_FA3B12855
